Tlcd3a
Organism: Rattus norvegicus (translated from human by orthology)
Identifier: A0A8I5ZT44

Regulation collected from pathway and interaction resources:
- Zic1 induces transcription of Tlcd3a [TRRUST, DoRothEA confidence D; PMID 20713527]
- Binding partners, no direction known: Slc3a2 [HPRD, Lit-BM-17; PMID 12270127]